ascorbate glutathione cycle

Organism: Cucumis melo
Source: MuskmelonCyc enzyme list, placed on PMN pathways by enzyme name (computationally predicted pathway/genome database)

Identifier: PWY-2261
Synonyms: hydrogen peroxide detoxification
Pathway class: Reactive Oxygen Species Degradation
Evidence in the reference record: computational

Summary (from the reference record of this pathway):
Many metabolic processes, including respiration, photosynthetic electron transport and oxidation of glycolate in photorespiration, generate active oxygen species such as singleton oxygen and hydrogen peroxide. The toxic singleton oxygen and hydrogen peroxide can damage membrane lipids and certain enzymes and thus interrupt the cell function. The ascorbate-glutathione cycle scavenges hydrogen peroxide. In this cycle, ascorbate and glutathione are not consumed. They transfer reducing power from NADPH and reduce hydrogen peroxide to H2O. Hydrogen peroxide is reduced to H2O by ascorbate peroxidase using ascorbate, which generates monodehydroascorbate. Monodehydroascorbate is a radical. It can be reduced to ascorbate by monodehydroascorbate reductase. If not reduced rapidly, monodehydroascorbate is disproportionated into ascorbate and dehydroascorbate. Dehydroascorbate is reduced to ascorbate by dehydroascorbate reductase using reduced glutathione as the reducing agent. Oxidized glutathione is in-turn reduced by glutathione reductase using NADPH. The ascorbate-glutathione cycle presents in at least four different subcellular locations including the cytosol, chloroplast, mitochondrion and peroxisome. Studies of the Arabidopsis enzymes of the pathway show that the same set of enzymes, including ascorbate peroxidase, monodehydroascorbate reductase and glutathione reductase, are dual targeted to chloroplast and mitochondrion[PMID 12954611].

Reaction steps:
1. dehydroascorbate + 2 glutathione => L-ascorbate + glutathione disulfide (EC 1.8.5.1; 1.8.5.1-RXN)
   enzyme: dehydroascorbate reductase, encoded by MELO3C020204.2, MELO3C016878.2, MELO3C017902.2, MELO3C023826.2, MELO3C010749.2, MELO3C009150.2
   follows step 4
2. 2 L-ascorbate + hydrogen peroxide + 2 H+ => 2 monodehydroascorbate radical + 2 H2O (EC 1.11.1.11; RXN-3521)
   enzyme: L-ascorbate peroxidase, encoded by MELO3C007923.2, MELO3C013362.2, MELO3C025724.2, MELO3C010627.2, MELO3C011261.2, MELO3C003559.2, MELO3C020719.2
   follows step 3
3. H+ + 2 monodehydroascorbate radical + NADPH => 2 L-ascorbate + NADP+ + 2 H+ (EC 1.6.5; RXN-3522)
   no enzyme is linked to this step in the database
4. 2 monodehydroascorbate radical => L-ascorbate + dehydroascorbate + 2 H+ (RXN-3523; spontaneous)
   follows step 2

Genes (13): MELO3C020204.2, MELO3C016878.2, MELO3C017902.2, MELO3C023826.2, MELO3C010749.2, MELO3C009150.2, MELO3C007923.2, MELO3C013362.2, MELO3C025724.2, MELO3C010627.2, MELO3C011261.2, MELO3C003559.2, MELO3C020719.2
